PlantSEED subsystem: Phosphatidylglycerol biosynthesis

Organism: Eucalyptus grandis. PlantSEED functional roles with their genes and reactions; genes were assigned by protein similarity to curated Arabidopsis enzymes.

Glycerol-3-phosphate dehydrogenase [NAD+] (EC 1.1.1.8)
  genes: Eucgr.G03143.1, Eucgr.G03271.1, Eucgr.A02311.1, Eucgr.J02265.1
  NAD + Glycerol-3-phosphate <=> NADH + H+ + Glycerone-phosphate
Glycerol-3-phosphate acyltransferase (EC 2.3.1.15)
  genes: Eucgr.I01507.1, Eucgr.G01837.1, Eucgr.G01836.1, Eucgr.F04388.1, Eucgr.F04389.1, Eucgr.F02452.1, Eucgr.F02449.1, Eucgr.K03558.1, Eucgr.F02450.1, Eucgr.A01977.1, Eucgr.A01818.1, Eucgr.E00228.1, Eucgr.E01634.1
  Glycerol-3-phosphate + Acyl-[acyl-carrier protein] <=> ACP + ACYL-SN-GLYCEROL-3P
  Glycerol-3-phosphate + Palmitoyl-CoA <=> CoA + 1-Palmitoylglycerol 3-phosphate
  Glycerol-3-phosphate + strcoa <=> CoA + 1-octadecanoyl-sn-glycerol 3-phosphate
1-acyl-sn-glycerol-3-phosphate acyltransferase (EC 2.3.1.51)
  genes: Eucgr.F01623.1, Eucgr.J00779.1, Eucgr.A02397.1, Eucgr.G00474.1, Eucgr.G01886.1, Eucgr.F01545.1, Eucgr.A00496.1, Eucgr.C02538.1, Eucgr.C02495.1, Eucgr.I02174.1
  Acyl-[acyl-carrier protein] + ACYL-SN-GLYCEROL-3P <=> ACP + L-PHOSPHATIDATE
  Palmitoyl-CoA + 1-Palmitoylglycerol 3-phosphate <=> CoA + dipalmitoyl phosphatidate
Phosphatidate cytidylyltransferase (EC 2.7.7.41)
  genes: Eucgr.E01511.1, Eucgr.H02887.1, Eucgr.D01393.1
  CTP + H+ + dipalmitoyl phosphatidate <=> PPi + CDP-1,2-dipalmitoylglycerol
  CTP + H+ + 1,2-(9Z-octadecenoyl)-sn-glycero-3-phosphate <=> PPi + CDP-1,2-dioctadecenoylglycerol
CDP-diacylglycerol--glycerol-3-phosphate 3-phosphatidyltransferase (EC 2.7.8.5)
  genes: Eucgr.G02785.1, Eucgr.J01141.1
  Glycerol-3-phosphate + CDP-1,2-dipalmitoylglycerol <=> CMP + H+ + 1,2-dipalmitoyl-phosphatidylglycerol-phosphate
  Glycerol-3-phosphate + CDP-1-18:1(9Z)-2-16:0-glycerol <=> CMP + H+ + phosphatidylglycerophosphate (1-18:1(9Z), 2-16:1)

Class: Lipids

MetaCyc pathways covered: CDP-diacylglycerol biosynthesis I; CDP-diacylglycerol biosynthesis II; phosphatidylglycerol biosynthesis I (plastidic); phosphatidylglycerol biosynthesis II (non-plastidic)